FAD biosynthesis in Salimicrobium flavidum

Class: Cofactor biosynthesis. Proteins placed by automatic annotation (unreviewed entries).

Sub-pathway: FAD from FMN
Step 1 of 1: FAD synthase (EC 2.7.7.2). Genes: SAMN05421687_101362 (A0A1N7IK87)
  FMN + ATP + H(+) = FAD + diphosphate [RHEA:17237]
Step 1 of 1: FAD synthase (EC 2.7.7.2); riboflavin kinase (EC 2.7.1.26). Genes: SAMN05421687_109117 (A0A1N7K8W2)
  FMN + ATP + H(+) = FAD + diphosphate [RHEA:17237]
  riboflavin + ATP = FMN + ADP + H(+) [RHEA:14357]
